L-histidine degradation into L-glutamate in Modicisalibacter muralis

Class: Amino-acid degradation. Proteins placed by automatic annotation (unreviewed entries).

Sub-pathway: N-formimidoyl-L-glutamate from L-histidine
Step 1 of 3: histidine ammonia-lyase (EC 4.3.1.3). Genes: hutH (SAMN05661010_03639, A0A1G9RAU7)
  L-histidine = trans-urocanate + NH4(+) [RHEA:21232]
Step 2 of 3: urocanate hydratase (EC 4.2.1.49). Genes: hutU (SAMN05661010_03638, A0A1G9RD39)
  4-imidazolone-5-propanoate = trans-urocanate + H2O [RHEA:13101]
Step 3 of 3: imidazolonepropionase (EC 3.5.2.7). Genes: hutI (SAMN05661010_03636, A0A1G9RD05)
  4-imidazolone-5-propanoate + H2O = N-formimidoyl-L-glutamate [RHEA:23660]

Sub-pathway: L-glutamate from N-formimidoyl-L-glutamate (hydrolase route)
Step 1 of 1: formimidoylglutamase (EC 3.5.3.8). Genes: hutG (SAMN05661010_03637, A0A1G9RB08)
  N-formimidoyl-L-glutamate + H2O = formamide + L-glutamate [RHEA:22492]
